# Multi-process regulation > RAM (Regulation of Ace2 and Morphogenesis) signalling > scaffold component (MO25)

Organism: Cucumis sativus L.
Source: MapMan bin assignment (PLAZA 5.0)

Genes assigned to this bin (3):
- CsaV3_7G002740
- CsaV3_6G005480
- CsaV3_1G017130

Identifier: 27.12.4
Parent bin: Multi-process regulation > RAM (Regulation of Ace2 and Morphogenesis) signalling
